One subsystem of EMBL GEMs Helicobacter muridarum ST1, a genome-scale metabolic model of Helicobacter muridarum ST1: 9 reactions and 9 genes.
The model file names no subsystems; reactions are grouped by the subsystem or pathway that their identifiers have in BiGG, VMH, KEGG or MetaCyc, so a group may be only a fragment of its pathway.

- NADP+ + D-Serine ⇌ 2-Aminomalonate semialdehyde + H+ + NADPH in the cytosol. D-serine dehydrogenase, encoded by WP_034558365.1.
- NADP+ + L-Serine ⇌ 2-Aminomalonate semialdehyde + H+ + NADPH in the cytosol. L-serine dehydrogenase (EC 1.1.1.276), encoded by WP_034558365.1.
- ATP + (R)-Glycerate → D-Glycerate 2-phosphate + ADP + H+ in the cytosol. Glycerate kinase (EC 2.7.1.31), encoded by WP_052089468.1.
- 3-Phospho-D-glycerate + NAD+ → 3-Phosphohydroxypyruvate + H+ + NADH in the cytosol. Phosphoglycerate dehydrogenase (EC 1.1.1.95), encoded by WP_034557048.1 and WP_034559212.1.
- 3-Phosphohydroxypyruvate + L-Glutamate → 2-Oxoglutarate + O-Phospho-L-serine in the cytosol. Phosphoserine transaminase (EC 2.6.1.52), encoded by WP_034559257.1 or WP_052089629.1.
- H2O + O-Phospho-L-serine → Phosphate + L-Serine in the cytosol. Phosphoserine phosphatase (L-serine) (EC 3.1.3.3), encoded by WP_034556619.1.
- L-Serine + 5,6,7,8-Tetrahydrofolate ⇌ Glycine + H2O + 5,10-Methylenetetrahydrofolate in the cytosol. Glycine hydroxymethyltransferase, reversible (EC 2.1.2.1), encoded by WP_034559034.1.
- Acetyl-CoA + Glycine ⇌ L-2-Amino-3-oxobutanoate + CoA in the cytosol. Glycine C-acetyltransferase (EC 2.3.1.37), no gene assigned.
- L-Serine → Ammonium + Pyruvate in the cytosol. L-serine deaminase (EC 4.3.1.19), encoded by WP_034559097.1.

Genes: WP_034558365.1, WP_034559034.1, WP_052089468.1, WP_034557048.1, WP_034559212.1, WP_034559257.1, WP_052089629.1, WP_034556619.1, WP_034559097.1

Subsystem: Glycine and Serine Metabolism